Pathway: Nicotinate and nicotinamide metabolism - Streptomyces clavuligerus
KEGG pathway sclf00760
Organism: Streptomyces clavuligerus (Prokaryotes > Bacteria > Actinomycetota > Streptomyces)
The steps and any description are KEGG's general ones. This genome's genes are matched to them by orthology.
Class: Metabolism > Metabolism of cofactors and vitamins

[NAD biosynthesis, aspartate => quinolinate => NAD (module M00115, complete in this genome)]
1) L-Aspartate => Iminoaspartate. L-Aspartate + Oxygen <=> Iminoaspartate + Hydrogen peroxide (R00481, EC 1.4.3.16). Catalysed by L-aspartate oxidase: BB341_16445.
2) Iminoaspartate => Quinolinate. Quinolinate + 2 H2O + Orthophosphate <=> Iminoaspartate + Glycerone phosphate (R04292, EC 2.5.1.72). Catalysed by quinolinate synthase: BB341_21225.
3) Quinolinate => Nicotinate D-ribonucleotide. Nicotinate D-ribonucleotide + Diphosphate + CO2 <=> Quinolinate + 5-Phospho-alpha-D-ribose 1-diphosphate (R03348, EC 2.4.2.19). Catalysed by nicotinate-nucleotide pyrophosphorylase (carboxylating): BB341_16450.
4) Nicotinate D-ribonucleotide <=> Deamino-NAD+. ATP + Nicotinate D-ribonucleotide <=> Diphosphate + Deamino-NAD+ (R03005, EC 2.7.7.18). Catalysed by nicotinate-nucleotide adenylyltransferase: BB341_19530.
5) Deamino-NAD+ => NAD+. ATP + Deamino-NAD+ + L-Glutamine + H2O <=> AMP + Diphosphate + NAD+ + L-Glutamate (R00257, EC 6.3.5.1). Catalysed by NAD+ synthase (glutamine-hydrolysing): BB341_20775.

[Further reactions]
Succinate semialdehyde => Succinate. Succinate semialdehyde + NAD+ + H2O <=> Succinate + NADH + H+ (R00713, EC 1.2.1.16). Catalysed by succinate-semialdehyde dehydrogenase / glutarate-semialdehyde dehydrogenase: gabD2 (BB341_10140), BB341_29100, BB341_26570.
Succinate semialdehyde => Succinate. Succinate semialdehyde + NADP+ + H2O <=> Succinate + NADPH + H+ (R00714, EC 1.2.1.16, 1.2.1.79). Catalysed by succinate-semialdehyde dehydrogenase / glutarate-semialdehyde dehydrogenase: gabD2, BB341_29100, BB341_26570.
Nicotinate D-ribonucleotide <=> Nicotinate. Nicotinate D-ribonucleotide + Diphosphate + ADP + Orthophosphate <=> Nicotinate + 5-Phospho-alpha-D-ribose 1-diphosphate + ATP + H2O + H+ (R01724, EC 6.3.4.21). Catalysed by nicotinate phosphoribosyltransferase: BB341_18170.
Nicotinate D-ribonucleotide => Nicotinate D-ribonucleoside. Nicotinate D-ribonucleotide + H2O <=> Nicotinate D-ribonucleoside + Orthophosphate (R03346, EC 3.1.3.5). Catalysed by 5'-nucleotidase: BB341_12705; 5'-nucleotidase: BB341_18365.
Nicotinate D-ribonucleoside <=> Nicotinate. Nicotinate D-ribonucleoside + Orthophosphate <=> Nicotinate + alpha-D-Ribose 1-phosphate + H+ (R02295, EC 2.4.2.1). Catalysed by purine-nucleoside phosphorylase: BB341_09585.
Deamino-NAD+ => Nicotinate D-ribonucleotide. Deamino-NAD+ + H2O <=> AMP + Nicotinate D-ribonucleotide (R03004, EC 3.6.1.22). Catalysed by NAD+ diphosphatase: BB341_08510.
Nicotinamide => Nicotinate. Nicotinamide + H2O <=> Nicotinate + Ammonia (R01268, EC 3.5.1.19). Catalysed by nicotinamidase/pyrazinamidase: BB341_18165.
NAD+ => Nicotinamide D-ribonucleotide. NAD+ + H2O <=> AMP + Nicotinamide D-ribonucleotide (R00103, EC 3.6.1.22). Catalysed by NAD+ diphosphatase: BB341_08510.
Nicotinamide D-ribonucleotide <=> NAD+. ATP + Nicotinamide D-ribonucleotide <=> Diphosphate + NAD+ (R00137, EC 2.7.7.18). Catalysed by nicotinate-nucleotide adenylyltransferase: BB341_19530.
NAD+ => NADP+. ATP + NAD+ <=> ADP + NADP+ (R00104, EC 2.7.1.23). Catalysed by NAD+ kinase: BB341_23035.
NAD+ => Nicotinamide. NAD+ + Histone N6-acetyl-L-lysine + H2O <=> Nicotinamide + Histone-L-lysine + O-Acetyl-ADP-ribose + H+ (R10633, EC 2.3.1.286). Catalysed by NAD-dependent protein deacetylase/lipoamidase: BB341_03725.
NAD+ => Nicotinamide. NAD+ + Protein N6-acetyl-L-lysine + H2O <=> Nicotinamide + Protein lysine + O-Acetyl-ADP-ribose + H+ (R10634, EC 2.3.1.286). Catalysed by NAD-dependent protein deacetylase/lipoamidase: BB341_03725.
Nicotinamide D-ribonucleotide => Nicotinate D-ribonucleotide. Nicotinamide D-ribonucleotide + H2O <=> Nicotinate D-ribonucleotide + Ammonia (R02322, EC 3.5.1.42). Catalysed by nicotinamide-nucleotide amidase: BB341_05685.
Nicotinamide D-ribonucleotide => Nicotinamide-beta-riboside. Nicotinamide D-ribonucleotide + H2O <=> Nicotinamide-beta-riboside + Orthophosphate (R02323, EC 3.1.3.5). Catalysed by 5'-nucleotidase: BB341_12705; 5'-nucleotidase: BB341_18365.
Nicotinamide-beta-riboside <=> Nicotinamide. Nicotinamide-beta-riboside + Orthophosphate <=> Nicotinamide + alpha-D-Ribose 1-phosphate (R02294, EC 2.4.2.1). Catalysed by purine-nucleoside phosphorylase: BB341_09585.

[Modules complete in this genome]
NAD biosynthesis, aspartate => quinolinate => NAD (M00115)
